MapMan bin: Phytohormone action > cytokinin > perception and signal transduction
Species: Spirodela polyrhiza
Database: MapMan bin assignment (MapMan store resource 545)
Identifier: 11.4.2
Parent bin: Phytohormone action > cytokinin
Child terms with annotated genes: Phytohormone action > cytokinin > perception and signal transduction > receptor protein (AHK) (3); Phytohormone action > cytokinin > perception and signal transduction > signal transducer (AHP) (4); Phytohormone action > cytokinin > perception and signal transduction > signalling pathway activator (CKI1) (1); Phytohormone action > cytokinin > perception and signal transduction > B-type ARR response activator (4); Phytohormone action > cytokinin > perception and signal transduction > A-type ARR response regulator (4)

Phytohormone action > cytokinin > perception and signal transduction > receptor protein (AHK) (3):
- spipo4g0056100
- spipo2g0023200
- spipo2g0077200

Phytohormone action > cytokinin > perception and signal transduction > signal transducer (AHP) (4):
- spipo0g0007100
- spipo16g0050100
- spipo17g0048600
- spipo6g0042700

Phytohormone action > cytokinin > perception and signal transduction > signalling pathway activator (CKI1) (1):
spipo5g0032000

Phytohormone action > cytokinin > perception and signal transduction > B-type ARR response activator (4):
spipo15g0038100, spipo28g0010800, spipo2g0020700, spipo4g0037700

Phytohormone action > cytokinin > perception and signal transduction > A-type ARR response regulator (4):
spipo11g0048900, spipo1g0048900, spipo22g0003700, spipo4g0076400
